Organism: Zea mays M37W
Source: MaizeGDB_E2P2_M37W E2P2 pathway table (computationally predicted pathway/genome database)

Reaction steps:
1. pyruvate + L-glutamate <=> L-alanine + 2-oxoglutarate (EC 2.6.1.2)
   enzyme: alanine transaminase, encoded by Zm00032ab028830, Zm00032ab050490, Zm00032ab107120, Zm00032ab112670, Zm00032ab121280, Zm00032ab231210, Zm00032ab231220, Zm00032ab311200, Zm00032ab328450, Zm00032ab342540

Genes (10): Zm00032ab028830, Zm00032ab050490, Zm00032ab107120, Zm00032ab112670, Zm00032ab121280, Zm00032ab231210, Zm00032ab231220, Zm00032ab311200, Zm00032ab328450, Zm00032ab342540

This is the pathway L-alanine biosynthesis II

Identifier: ALANINE-SYN2-PWY
Pathway class: L-alanine Biosynthesis
Evidence in the reference record: experimental

Summary (from the reference record of this pathway):
Not much was known about alanine metabolism in plants until fairly recently. It has been shown that alanine is produced in large amounts and becomes one of the most abundant amino acids in plant roots under hypoxic conditions, and that alanine concentration decreases after the plants were returned to normal oxygen conditions. It is hypothesized that during hypoxia, alanine production maybe an effective mechanism used by plants to conserve nitrogen and carbon atoms that otherwise would be lost by anaerobic fermentation. Upon return to normal oxygen conditions, alanine degradation releases the stored nitrogen and carbon pools. alanine:oxoglutarate aminotransferase (AOAT) catalyzes a reversible reaction that is involved in both biosynthesis and degradation of alanine. The Arabidopsis genome has a gene family of four AOAT genes. Two of them, AOAT1 and AOAT2 (GGAT1 and GGAT2, respectively) were shown, by in vitro assay using recombinant proteins, have four aminotransferase activities, namely glutamate:glyoxylate aminotransferase, alanine:glyoxylate aminotransferase, glutamate:pyruvate aminotransferase and AOAT. The two recombinant proteins exhibited very similar Km values towards amino acid substrates glutamate and alanine, as well as the oxoacid substrates glyoxylate, pyruvate and 2-oxoglutarate. Among the four enzyme activities, glutamate:glyoxylate aminotransferase and alanine:glyoxylate aminotransferase activities were most drastically reduced in the AOAT1 knock-out plants indicating AOAT1 is primarily involved in photorespiration. In agreement with this, the enzyme is located in peroxisomes. AOAT3 (AlaAT2) is predicted located in the mitochondrion. AOAT4 (AlaAT1) is located in the cytosol. Expression of these genes is induced under hypoxic conditions. Comparison of the AOAT4 knock-out mutants with wild type plants for alanine concentration changes over hypoxic stress and the subsequent recovery indicated that AOAT4 is primarily involved in alanine breakdown during recovery from low oxygen stress. Alanine biosynthesis under hypoxia does not require AOAT4 activity. The in vivo role of AOAT2 and AOAT3 is not clear. And it is not clear which AOAT contributes to alanine biosynthesis.
